Glycoside Hydrolase family GH139

CAZy family.
Mechanism: Inverting e
3D Structure Status: ( α / α ) 6 barrel
Catalytic Nucleophile/Base: Asn
Catalytic Proton Donor: Glu
Note: Created after Ndeh et al., Nature (2017) 544(7648):65-70 (PMID=28329766). Mechanism described by McIver et al. JBC (2025 Jun 20:110407) (PMID=40544995)

Activities (name, then the residues and bonds around the reacting bond, then the reactant):
EC 3.2.1.-: rhamnogalacturonan II exo-a-1,2-(2-Omethyl)-fucosidase [aLFucp_2OMe 1,2 bDGalp 1,2 aLAcefA H2O
Characterized enzymes:
α-2-O-Me-L-fucosidase 139A (BtFuc139A; BT0984; BT_0984) (Fuc139A), EC 3.2.1.- - Bacteroides thetaiotaomicron VPI-5482; GenBank AAO76091.1; UniProt Q8A933; PDB 9HYQ